Carbohydrates and related molecules in Dethiosulfovibrio peptidovorans DSM 11002
Subsystem of EMBL GEMs Dethiosulfovibrio peptidovorans DSM 11002, a genome-scale metabolic model of Dethiosulfovibrio peptidovorans DSM 11002. It holds 3 reactions and 2 genes.
The model file names no subsystems; reactions are grouped by the subsystem or pathway that their identifiers have in BiGG, VMH, KEGG or MetaCyc, so a group may be only a fragment of its pathway.

1. Aldehyde dehydrogenase  propanal  NAD
   H2O + NAD+ + Propanal -> 2 H+ + NADH + Propionate (n-C3:0)  (cytosol)

2. Arabinose reductase, EC 1.1.1.2, 1.1.1.21
   L-Arabinose + H+ + NADPH <-> NADP+ + L Arabinitol  (cytosol)
   Genes: WP_040383110.1

3. FORAMD, EC 3.5.1.49
   H2O + Formamide -> Formate + Ammonium  (cytosol)
   Genes: WP_083797483.1